Glycerol degradation via glycerol kinase pathway in Acetobacter aceti

Class: Polyol metabolism. Proteins placed by automatic annotation (unreviewed entries).

Sub-pathway: sn-glycerol 3-phosphate from glycerol
Step 1 of 1: glycerol kinase (EC 2.7.1.30). Genes: glpK (A0U92_10690, A0A1U9KH90)
  glycerol + ATP = sn-glycerol 3-phosphate + ADP + H(+) [RHEA:21644]
